Complex: Predicted complex DNAJC15-L3HYPDH-TSKU
Organism: Homo sapiens
Complex Portal accession: CPX-21787

Components:
TSKU (Tsukushi, UniProt Q8WUA8)
L3HYPDH (Trans-3-hydroxy-L-proline dehydratase, UniProt Q96EM0)
DNAJC15 (DnaJ homolog subfamily C member 15, UniProt Q9Y5T4)

hu.MAP: huMAP3_13295.1
Evidence: machine learning method evidence used in automatic assertion (ECO:0008004)